S-adenosyl-L-methionine biosynthesis in Thomasclavelia spiroformis DSM 1552

Class: Amino-acid biosynthesis. Proteins placed by automatic annotation (unreviewed entries).

Sub-pathway: S-adenosyl-L-methionine from L-methionine
Step 1 of 1: methionine adenosyltransferase (EC 2.5.1.6). Genes: metK (CLOSPI_01096, B1C1J6)
  L-methionine + ATP + H2O = S-adenosyl-L-methionine + phosphate + diphosphate [RHEA:21080]
